Organism: Alligator sinensis. Proteins placed by automatic annotation (unreviewed entries).

Member: cholesterol monooxygenase (side-chain-cleaving) (EC 1.14.15.6). Genes: LOC102381626 (A0A1U7RAP7)
  6 reduced [adrenodoxin] + cholesterol + 3 O2 + 6 H(+) = 4-methylpentanal + pregnenolone + 6 oxidized [adrenodoxin] + 4 H2O [RHEA:35739]

Pathway: C21-steroid hormone metabolism (lipid metabolism) in Alligator sinensis.
